MapMan bin: Protein homeostasis > ubiquitin-proteasome system > N-degron pathways > Arg/N-degron pathway > Arg/N-recognin activities
Species: Zostera marina
Database: MapMan bin assignment (PLAZA 5.0)
Identifier: 19.2.1.2.2
Parent bin: Protein homeostasis > ubiquitin-proteasome system > N-degron pathways > Arg/N-degron pathway
Child terms with annotated genes: Protein homeostasis > ubiquitin-proteasome system > N-degron pathways > Arg/N-degron pathway > Arg/N-recognin activities > type-I-residues E3 ubiquitin ligase (PRT6) (1); Protein homeostasis > ubiquitin-proteasome system > N-degron pathways > Arg/N-degron pathway > Arg/N-recognin activities > type-II-residues E3 ubiquitin ligase (PRT1) (1)

Protein homeostasis > ubiquitin-proteasome system > N-degron pathways > Arg/N-degron pathway > Arg/N-recognin activities > type-I-residues E3 ubiquitin ligase (PRT6) (1):
- Zosma01g25280

Protein homeostasis > ubiquitin-proteasome system > N-degron pathways > Arg/N-degron pathway > Arg/N-recognin activities > type-II-residues E3 ubiquitin ligase (PRT1) (1):
Zosma04g25990
